EMBL GEMs Actinomyces ruminicola KPR 7B: Methionine Metabolism
Organism: Actinomyces ruminicola KPR 7B
20 reactions and 13 genes.
The model file names no subsystems; reactions are grouped by the subsystem or pathway that their identifiers have in BiGG, VMH, KEGG or MetaCyc, so a group may be only a fragment of its pathway.

- L-Cystathionine + H2O => L-Homocysteine + Ammonium + Pyruvate in the cytosol. Cystathionine b-lyase (EC 4.4.1.8), encoded by WP_092606663.1 or WP_092610672.1 or WP_092610675.1.
- S-Adenosyl-L-methionine + L-Homocysteine => S-Adenosyl-L-homocysteine + H+ + L-Methionine in the cytosol. Homocysteine S-methyltransferase (EC 2.1.1.10), encoded by WP_092607186.1 or WP_092610373.1.
- S-Adenosyl-L-homocysteine + H2O => Adenine + S-Ribosyl-L-homocysteine in the cytosol. S-adenosylhomocysteine nucleosidase (EC 3.2.2.9), encoded by WP_092612312.1.
- S-Ribosyl-L-homocysteine => 4,5-dihydroxy-2,3-pentanedione + L-Homocysteine in the cytosol. S-ribosylhomocysteine cleavage enzyme (EC 4.4.1.21), encoded by WP_092612256.1.
- 4,5-dihydroxy-2,3-pentanedione => (2R,4S)-2-methyl-2,4-dihydroxydihydrofuran-3-one in the cytosol. 4,5-dihydroxy-2,3-pentanedione cyclization (spontaneous), spontaneous (no gene).
- H2O + (2R,4S)-2-methyl-2,4-dihydroxydihydrofuran-3-one => (2R,4S)-2-methyl-2,3,3,4-tetrahydroxytetrahydrofuran in the cytosol. (2R,4S)-2-methyl-2,3,3,4-tetrahydroxytetrahydrofuran synthesis (spontaneous), spontaneous (no gene).
- L-Homocysteine + S-Methyl-L-methionine => H+ + 2 L-Methionine in the cytosol. Homocysteine Methyltransferase (EC 2.1.1.10), encoded by WP_092610373.1.
- ATP + H2O + L-Methionine => S-Adenosyl-L-methionine + Phosphate + Diphosphate in the cytosol. Methionine adenosyltransferase (EC 2.5.1.6), encoded by WP_092609074.1.
- S-Adenosyl-L-methionine + Cytosine <=> S-Adenosyl-L-homocysteine + H+ + 5-Methylcytosine in the cytosol. Cytosine 5 methyltransferase (EC 2.1.1.37), no gene assigned.
- H2O + L-Methionine => 2-Oxobutanoate + Ammonium + Methanethiol in the cytosol. Methionine g lyase (EC 4.4.1.11), no gene assigned.
- Hydrogen peroxide + L-Methionine => H2O + L-Methionine Sulfoxide in the cytosol. Methionine oxidation (spontaneous), spontaneous (no gene).
- L-Methionine Sulfoxide + Reduced thioredoxin => H2O + L-Methionine + Oxidized thioredoxin in the cytosol. L-methionine-S-oxide reductase (EC 1.8.4.14), encoded by WP_092607369.1 and WP_092610906.1.
- Hydrogen peroxide + L-Methionine => H2O + L-methionine-R-sulfoxide in the cytosol. Methionine oxidation 2 (spontaneous), spontaneous (no gene).
- L-methionine-R-sulfoxide + Reduced thioredoxin => H2O + L-Methionine + Oxidized thioredoxin in the cytosol. L-methionine-R-sulfoxide reductase (EC 1.8.4.14), encoded by WP_092612834.1.
- Acetyl-CoA + L-Homoserine <=> CoA + O Acetyl L homoserine in the cytosol. Homoserine O trans acetylase (EC 2.3.1.31), encoded by WP_092606663.1 or WP_092606666.1 or WP_092607276.1.
- Hydrogen sulfide + O Acetyl L homoserine => Acetate + H+ + L-Homocysteine in the cytosol. O acetylhomoserine  thiol  lyase (EC 2.5.1.49), encoded by WP_092606663.1.
- L-Homoserine + Succinyl-CoA => CoA + O-Succinyl-L-homoserine in the cytosol. Homoserine O-succinyltransferase (EC 2.3.1.46), no gene assigned.
- Hydrogen sulfide + O-Succinyl-L-homoserine => L-Homocysteine + Succinate in the cytosol. O succinylhomoserine lyase  H2S (EC 2.5.1.-, 2.5.1.48), encoded by WP_092610675.1.
- Hydrogen sulfide + O-Succinyl-L-homoserine => H+ + L-Homocysteine + Succinate in the cytosol. O-succinylhomoserine lyase (H2S) (EC 2.5.1.48), encoded by WP_092606663.1.
- H2O + O-Succinyl-L-homoserine => 2-Oxobutanoate + H+ + Ammonium + Succinate in the cytosol. O succinylhomoserine lyase  elimination   reversible (EC 4.2.99.9), encoded by WP_092610675.1.

Genes: WP_092612312.1, WP_092606663.1, WP_092610672.1, WP_092610675.1, WP_092607186.1, WP_092610373.1, WP_092606666.1, WP_092607276.1, WP_092609074.1, WP_092607369.1, WP_092610906.1, WP_092612834.1, WP_092612256.1